beta-Alanine metabolism in Cyanidioschyzon merolae strain 10D
Subsystem of Path2Models BMID000000141432, a genome-scale metabolic model of Cyanidioschyzon merolae strain 10D. It holds 9 reactions and 10 genes.
The model assigns no subsystems; reactions are grouped by the KEGG pathway of their KEGG reaction, so a group may be only a fragment of its pathway. Arrows are two-way because the pipeline did not curate directions.

1. 4-aminobutanal:NAD+ 1-oxidoreductase (MNXR337_i), EC 1.2.1.-, 1.2.1.19, 1.2.1.3
   H2O + 4-ammoniobutanal + NAD(+) <=> 2 H(+) + NADH(2-) + 4-aminobutanoate  (intracellular)
   Genes: CYME_CMO345C [CMO345C]

2. 3-aminopropanal:NAD+ oxidoreductase (MNXR938_i), EC 1.2.1.-, 1.2.1.19, 1.2.1.3, 1.2.1.5, 1.2.1.8
   H2O + 3-ammoniopropanal + NAD(+) <=> 2 H(+) + NADH(2-) + beta-alanine zwitterion  (intracellular)
   Genes: CYME_CMO345C [CMO345C]

3. beta-alanine:2-oxoglutarate aminotransferase (MNXR32735_i), EC 2.6.1.19, 2.6.1.55
   3-oxopropanoate + L-glutamate <=> beta-alanine zwitterion + 2-oxoglutarate  (intracellular)
   Genes: CYME_CMR117C [CMR117C]

4. (R)-Pantoate:beta-alanine ligase (AMP-forming) (MNXR4088_i), EC 6.3.2.1
   H(+) + diphosphate(3-) + AMP + (R)-pantothenate <=> beta-alanine zwitterion + ATP + (R)-pantoate  (intracellular)
   Genes: CYME_CMH138C [CMH138C]

5. L-aspartate 1-carboxy-lyase (beta-alanine-forming) (MNXR855_i), EC 4.1.1.11, 4.1.1.15
   H(+) + L-aspartate(1-) <=> CO(2) + beta-alanine zwitterion  (intracellular)
   Genes: CYME_CMF072C [CMF072C]

6. L-Alanine:3-oxopropanoate aminotransferase (MNXR738_i), EC 2.6.1.18
   3-oxopropanoate + L-alanine zwitterion <=> beta-alanine zwitterion + pyruvate  (intracellular)
   Genes: CYME_CMR117C [CMR117C]

7. S-adenosylmethioninamine:spermidine 3-aminopropyltransferase (MNXR4895_i), EC 2.5.1.16, 2.5.1.22
   H(+) + 5'-S-methyl-5'-thioadenosine + spermine(4+) <=> spermidine(3+) + S-adenosylmethioninaminium  (intracellular)
   Genes: CYME_CMP329C [CMP329C] or CYME_CMR256C [CMR256C]

8. Propanoyl-CoA:(acceptor) 2,3-oxidoreductase (MNXR55842_i), EC 1.3.8.7, 1.3.99.3
   H(+) + propionyl-CoA(4-) + FAD <=> H(+) + FADH2 + acryloyl-CoA(4-)  (intracellular)
   Genes: CYME_CML080C [CML080C]

9. primary-amine oxidase (MNXR17_i), EC 1.4.3.21, 1.4.3.22, 1.4.3.6
   H2O + propane-1,3-diamine + dioxygen <=> NH4(+) + hydrogen peroxide + 3-ammoniopropanal  (intracellular)
   Genes: CYME_CMI002C [CMI002C] or CYME_CMS002C [CMS002C] or CYME_CMT003C [CMT003C]